Gut microbiome atlas model msp_0088: Phenylalanine metabolism
Organism: Butyricimonas sp. Marseille-P3923 (metagenomic species pangenome msp_0088)
5 reactions.
The model file names no subsystems; reactions are grouped by the subsystem or pathway that their identifiers have in BiGG, VMH, KEGG or MetaCyc, so a group may be only a fragment of its pathway.

- 2-Oxoglutarate + L-Phenylalanine <=> L-Glutamate + Phenylpyruvate in the cytosol. L-Phenylalanine:2-oxoglutarate aminotransferase (EC 2.6.1.1, 2.6.1.1, 2.6.1.9, 2.6.1.5, 2.6.1.57, 2.6.1.58, 2.6.1.9), no gene assigned.
- H2O + Hippurate <=> Glycine + Benzoate in the cytosol. N-Benzoylglycine amidohydrolase (EC 3.5.1.32), no gene assigned.
- S-Adenosyl-L-methionine + Caffeoyl-CoA => S-Adenosyl-homocysteine + H+ + Feruloyl-CoA in the cytosol. S-Adenosyl-L-methionine:caffeoyl-CoA 3-O-methyltransferase (EC 2.1.1.104), no gene assigned.
- ATP + CoA + PACT => PPi + AMP + Phenylacetyl-CoA in the cytosol. Phenylacetate:CoA ligase (EC 6.2.1.30), no gene assigned.
- NADH + H+ + 3-Oxoadipyl-CoA => NAD + (3S)-3-Hydroxyadipyl-CoA in the cytosol. (S)-3-hydroxyacyl-CoA:NAD+ oxidoreductase (EC 1.1.1.35), no gene assigned.